Pathway: Peroxisome - Delftia acidovorans
KEGG pathway dac04146
Organism: Delftia acidovorans (Prokaryotes > Bacteria > Betaproteobacteria > Delftia)
The steps and any description are KEGG's general ones. This genome's genes are matched to them by orthology.
Class: Cellular Processes > Transport and catabolism

[Genes]
* Daci_0692: L-carnitine dehydratase/bile acid-inducible protein F [K01796; EC 5.1.99.4]
* Daci_4825: L-carnitine dehydratase/bile acid-inducible protein F [K01796; EC 5.1.99.4]
* Daci_0027: AMP-dependent synthetase and ligase [K01897; EC 6.2.1.3]
* Daci_0696: AMP-dependent synthetase and ligase [K01897; EC 6.2.1.3]
* Daci_0928: AMP-dependent synthetase and ligase [K01897; EC 6.2.1.3]
* Daci_0946: AMP-dependent synthetase and ligase [K01897; EC 6.2.1.3]
* Daci_1072: AMP-dependent synthetase and ligase [K01897; EC 6.2.1.3]
* Daci_1159: AMP-dependent synthetase and ligase [K01897; EC 6.2.1.3]
* Daci_1265: AMP-dependent synthetase and ligase [K01897; EC 6.2.1.3]
* Daci_3166: AMP-dependent synthetase and ligase [K01897; EC 6.2.1.3]
* Daci_3751: AMP-dependent synthetase and ligase [K01897; EC 6.2.1.3]
* Daci_2764: Malonyl-CoA decarboxylase [K01578; EC 4.1.1.9]
* Daci_1119: FAD linked oxidase domain protein [K00803; EC 2.5.1.26]
* Daci_3052: Serine--glyoxylate transaminase [K00830; EC 2.6.1.44, 2.6.1.45, 2.6.1.51]
* Daci_3645: isocitrate dehydrogenase, NADP-dependent [K00031; EC 1.1.1.42]
* Daci_3661: isocitrate dehydrogenase, NADP-dependent [K00031; EC 1.1.1.42]
* Daci_2875: pyruvate carboxyltransferase [K01640; EC 4.1.3.4]
* Daci_2967: pyruvate carboxyltransferase [K01640; EC 4.1.3.4]
* Daci_3137: pyruvate carboxyltransferase [K01640; EC 4.1.3.4]
* Daci_5964: pyruvate carboxyltransferase [K01640; EC 4.1.3.4]
* Daci_4268: Catalase [K03781; EC 1.11.1.6]
* Daci_4342: Catalase [K03781; EC 1.11.1.6]
* Daci_3942: superoxide dismutase copper/zinc binding [K04565; EC 1.15.1.1]
* Daci_2970: Superoxide dismutase [K04564; EC 1.15.1.1]
* Daci_3574: Superoxide dismutase [K04564; EC 1.15.1.1]
